Gluconeogenesis in Blautia hansenii DSM 20583

Genome GCF_002222595.2 (Clostridia); 4 of 6 orthologous groups present.

- PpsA, Phosphoenolpyruvate synthase/pyruvate phosphate dikinase (COG0574; EC 2.7.9.1;EC 2.7.9.2): CGC63_RS04600 (WP_009246831.1, 874 aa)
  pyruvate + phosphate + ATP = phosphoenolpyruvate + AMP + diphosphate + H(+); pyruvate + ATP + H2O = phosphoenolpyruvate + AMP + phosphate + 2 H(+)
- PckA, Phosphoenolpyruvate carboxykinase, ATP-dependent (COG1866; EC 4.1.1.49): CGC63_RS06345 (WP_004222386.1, 534 aa)
  oxaloacetate + ATP = phosphoenolpyruvate + ADP + CO2
- FbpC, Fructose-1,6-bisphosphatase (COG3855; EC 3.1.3.11): CGC63_RS05295 (WP_040351295.1, 650 aa)
  beta-D-fructose 1,6-bisphosphate + H2O = beta-D-fructose 6-phosphate + phosphate
- SuhB, Archaeal fructose-1,6-bisphosphatase (COG0483; EC 3.1.3.11): CGC63_RS07760 (WP_040351139.1, 250 aa)
  beta-D-fructose 1,6-bisphosphate + H2O = beta-D-fructose 6-phosphate + phosphate
Not found in this genome: PckG (COG1274), Fbp (COG0158)
